Organism: Erigeron canadensis
Source: MapMan bin assignment (PLAZA 5.0)

Genes assigned to this bin (26):
ECA246G4246, ECA240G1583, ECA246G4732, ECA240G4769, ECA247G3776, ECA247G1244, ECA232G2650, ECA248G2003, ECA232G1858, ECA240G0989, ECA248G3876, ECA234G3114, ECA246G5227, ECA248G0401, ECA236G1117, ECA248G2929, ECA238G1729, ECA233G2613, ECA236G2084, ECA234G2228, ECA236G4922, ECA240G2253, ECA247G2975, ECA246G3587, ECA232G1157,
ECA248G2444

MapMan bin: RNA biosynthesis > transcriptional regulation > transcription factor (Trihelix)
Identifier: 15.5.20
Parent bin: RNA biosynthesis > transcriptional regulation
